Entner-Doudoroff pathway in Neptunicella marina

Class: Carbohydrate metabolism. Proteins placed by automatic annotation (unreviewed entries).

Member: phosphogluconate dehydratase (EC 4.2.1.12). Genes: edd (H8B19_01735, A0A8J6IRR7)
  6-phospho-D-gluconate = 2-dehydro-3-deoxy-6-phospho-D-gluconate + H2O [RHEA:17277]
